41447 (GEMsforTrophicLevels): Formation and hydrolysis of cholesterol esters (part 2 of 2)
Organism: Seriola dumerili
179 reactions and 7 genes.

84. Acyl Coenzyme A:Cholesterol O-Acyltransferase, EC 2.3.1.26
   cholesterol + cis-vaccenoyl-CoA -> cholesterol-ester-cis-vac + CoA  (endoplasmic reticulum)
   Genes: soat1 or ENSSDUG00000018863

85. Steryl-Ester Acylhydrolase, EC 3.1.1.13
   cholesterol-ester-cis-vac + H2O -> cholesterol + cis-vaccenic acid + H+  (endoplasmic reticulum)
   Genes: LOC111238478 or LOC111238496 or LOC111238495 or LOC111236129 or lipf

86. HMR_3641, EC 2.3.1.26
   cholesterol + oleoyl-CoA -> cholesterol-ester-ol + CoA  (endoplasmic reticulum)
   Genes: soat1 or ENSSDUG00000018863
   Evidence: PMID 2760547, 7822296, 9242919

87. HMR_3700, EC 3.1.1.13
   cholesterol-ester-ol + H2O -> cholesterol + H+ + oleate  (endoplasmic reticulum)
   Genes: LOC111238478 or LOC111238496 or LOC111238495 or LOC111236129 or lipf
   Evidence: PMID 11230747, 8112342

88. Acyl Coenzyme A:Cholesterol O-Acyltransferase, EC 2.3.1.26
   (9E)-octadecenoyl-CoA + cholesterol -> cholesterol-ester-9-octa + CoA  (endoplasmic reticulum)
   Genes: soat1 or ENSSDUG00000018863

89. Steryl-Ester Acylhydrolase, EC 3.1.1.13
   cholesterol-ester-9-octa + H2O -> cholesterol + elaidate + H+  (endoplasmic reticulum)
   Genes: LOC111238478 or LOC111238496 or LOC111238495 or LOC111236129 or lipf

90. HMR_3643, EC 2.3.1.26
   (7Z)-octadecenoyl-CoA + cholesterol -> cholesterol-ester-7-octade + CoA  (endoplasmic reticulum)
   Genes: soat1 or ENSSDUG00000018863

91. HMR_3702, EC 3.1.1.13
   cholesterol-ester-7-octade + H2O -> (7Z)-octadecenoic acid + cholesterol + H+  (endoplasmic reticulum)
   Genes: LOC111238478 or LOC111238496 or LOC111238495 or LOC111236129 or lipf

92. Acyl Coenzyme A:Cholesterol O-Acyltransferase, EC 2.3.1.26
   (6Z,9Z)-octadecadienoyl-CoA + cholesterol -> cholesterol-ester-6,9-octa + CoA  (endoplasmic reticulum)
   Genes: soat1 or ENSSDUG00000018863

93. Steryl-Ester Acylhydrolase, EC 3.1.1.13
   cholesterol-ester-6,9-octa + H2O -> (6Z,9Z)-octadecadienoic acid + cholesterol + H+  (endoplasmic reticulum)
   Genes: LOC111238478 or LOC111238496 or LOC111238495 or LOC111236129 or lipf

94. Acyl Coenzyme A:Cholesterol O-Acyltransferase, EC 2.3.1.26
   cholesterol + nonadecanoyl-CoA -> cholesterol-ester-nanode + CoA  (endoplasmic reticulum)
   Genes: soat1 or ENSSDUG00000018863

95. Steryl-Ester Acylhydrolase, EC 3.1.1.13
   cholesterol-ester-nanode + H2O -> cholesterol + H+ + nonadecylic acid  (endoplasmic reticulum)
   Genes: LOC111238478 or LOC111238496 or LOC111238495 or LOC111236129 or lipf

96. Acyl Coenzyme A:Cholesterol O-Acyltransferase, EC 2.3.1.26
   cholesterol + eicosanoyl-CoA -> cholesterol-ester-eico + CoA  (endoplasmic reticulum)
   Genes: soat1 or ENSSDUG00000018863

97. Steryl-Ester Acylhydrolase, EC 3.1.1.13
   cholesterol-ester-eico + H2O -> cholesterol + eicosanoate + H+  (endoplasmic reticulum)
   Genes: LOC111238478 or LOC111238496 or LOC111238495 or LOC111236129 or lipf

98. Acyl Coenzyme A:Cholesterol O-Acyltransferase, EC 2.3.1.26
   (13Z)-eicosenoyl-CoA + cholesterol -> cholesterol-ester-13-eicose + CoA  (endoplasmic reticulum)
   Genes: soat1 or ENSSDUG00000018863

99. Steryl-Ester Acylhydrolase, EC 3.1.1.13
   cholesterol-ester-13-eicose + H2O -> (13Z)-eicosenoic acid + cholesterol + H+  (endoplasmic reticulum)
   Genes: LOC111238478 or LOC111238496 or LOC111238495 or LOC111236129 or lipf

100. Acyl Coenzyme A:Cholesterol O-Acyltransferase, EC 2.3.1.26
   (11Z)-eicosenoyl-CoA + cholesterol -> cholesterol-ester-11-eico + CoA  (endoplasmic reticulum)
   Genes: soat1 or ENSSDUG00000018863

101. Steryl-Ester Acylhydrolase, EC 3.1.1.13
   cholesterol-ester-11-eico + H2O -> cholesterol + cis-gondoic acid + H+  (endoplasmic reticulum)
   Genes: LOC111238478 or LOC111238496 or LOC111238495 or LOC111236129 or lipf

102. Acyl Coenzyme A:Cholesterol O-Acyltransferase, EC 2.3.1.26
   9-eicosenoyl-CoA + cholesterol -> cholesterol-ester-9-eicose + CoA  (endoplasmic reticulum)
   Genes: soat1 or ENSSDUG00000018863

103. Steryl-Ester Acylhydrolase, EC 3.1.1.13
   cholesterol-ester-9-eicose + H2O -> 9-eicosenoic acid + cholesterol + H+  (endoplasmic reticulum)
   Genes: LOC111238478 or LOC111238496 or LOC111238495 or LOC111236129 or lipf

104. Acyl Coenzyme A:Cholesterol O-Acyltransferase, EC 2.3.1.26
   (8Z,11Z)-eicosadienoyl-CoA + cholesterol -> cholesterol-ester-8,11-eico + CoA  (endoplasmic reticulum)
   Genes: soat1 or ENSSDUG00000018863

105. Steryl-Ester Acylhydrolase, EC 3.1.1.13
   cholesterol-ester-8,11-eico + H2O -> 8,11-eicosadienoic acid + cholesterol + H+  (endoplasmic reticulum)
   Genes: LOC111238478 or LOC111238496 or LOC111238495 or LOC111236129 or lipf

106. Acyl Coenzyme A:Cholesterol O-Acyltransferase, EC 2.3.1.26
   (5Z,8Z,11Z)-eicosatrienoyl-CoA + cholesterol -> cholesterol-ester-5,8,11-eico + CoA  (endoplasmic reticulum)
   Genes: soat1 or ENSSDUG00000018863

107. Steryl-Ester Acylhydrolase, EC 3.1.1.13
   cholesterol-ester-5,8,11-eico + H2O -> cholesterol + H+ + mead acid  (endoplasmic reticulum)
   Genes: LOC111238478 or LOC111238496 or LOC111238495 or LOC111236129 or lipf

108. Acyl Coenzyme A:Cholesterol O-Acyltransferase, EC 2.3.1.26
   cholesterol + heneicosanoyl-CoA -> cholesterol-ester-heneico + CoA  (endoplasmic reticulum)
   Genes: soat1 or ENSSDUG00000018863

109. Steryl-Ester Acylhydrolase, EC 3.1.1.13
   cholesterol-ester-heneico + H2O -> cholesterol + H+ + henicosanoic acid  (endoplasmic reticulum)
   Genes: LOC111238478 or LOC111238496 or LOC111238495 or LOC111236129 or lipf

110. Acyl Coenzyme A:Cholesterol O-Acyltransferase, EC 2.3.1.26
   cholesterol + docosanoyl-CoA -> cholesterol-ester-docosa + CoA  (endoplasmic reticulum)
   Genes: soat1 or ENSSDUG00000018863

111. Steryl-Ester Acylhydrolase, EC 3.1.1.13
   cholesterol-ester-docosa + H2O -> behenic acid + cholesterol + H+  (endoplasmic reticulum)
   Genes: LOC111238478 or LOC111238496 or LOC111238495 or LOC111236129 or lipf

112. Acyl Coenzyme A:Cholesterol O-Acyltransferase, EC 2.3.1.26
   (13Z)-docosenoyl-CoA + cholesterol -> cholesterol-ester-13-docose + CoA  (endoplasmic reticulum)
   Genes: soat1 or ENSSDUG00000018863

113. Steryl-Ester Acylhydrolase, EC 3.1.1.13
   cholesterol-ester-13-docose + H2O -> cholesterol + cis-erucic acid + H+  (endoplasmic reticulum)
   Genes: LOC111238478 or LOC111238496 or LOC111238495 or LOC111236129 or lipf

114. Acyl Coenzyme A:Cholesterol O-Acyltransferase, EC 2.3.1.26
   (11Z)-docosenoyl-CoA + cholesterol -> cholesterol-ester-11-docose + CoA  (endoplasmic reticulum)
   Genes: soat1 or ENSSDUG00000018863

115. Steryl-Ester Acylhydrolase, EC 3.1.1.13
   cholesterol-ester-11-docose + H2O -> cholesterol + cis-cetoleic acid + H+  (endoplasmic reticulum)
   Genes: LOC111238478 or LOC111238496 or LOC111238495 or LOC111236129 or lipf

116. Acyl Coenzyme A:Cholesterol O-Acyltransferase, EC 2.3.1.26
   cholesterol + tricosanoyl-CoA -> cholesterol-ester-trico + CoA  (endoplasmic reticulum)
   Genes: soat1 or ENSSDUG00000018863

117. Steryl-Ester Acylhydrolase, EC 3.1.1.13
   cholesterol-ester-trico + H2O -> cholesterol + H+ + tricosanoic acid  (endoplasmic reticulum)
   Genes: LOC111238478 or LOC111238496 or LOC111238495 or LOC111236129 or lipf

118. Acyl Coenzyme A:Cholesterol O-Acyltransferase, EC 2.3.1.26
   cholesterol + tetracosanoyl-CoA -> cholesterol-ester-tetraco + CoA  (endoplasmic reticulum)
   Genes: soat1 or ENSSDUG00000018863

119. Steryl-Ester Acylhydrolase, EC 3.1.1.13
   cholesterol-ester-tetraco + H2O -> cholesterol + H+ + lignocerate  (endoplasmic reticulum)
   Genes: LOC111238478 or LOC111238496 or LOC111238495 or LOC111236129 or lipf

120. Acyl Coenzyme A:Cholesterol O-Acyltransferase, EC 2.3.1.26
   (15Z)-tetracosenoyl-CoA + cholesterol -> cholesterol-ester-15-tetra + CoA  (endoplasmic reticulum)
   Genes: soat1 or ENSSDUG00000018863

121. Steryl-Ester Acylhydrolase, EC 3.1.1.13
   cholesterol-ester-15-tetra + H2O -> cholesterol + H+ + nervonic acid  (endoplasmic reticulum)
   Genes: LOC111238478 or LOC111238496 or LOC111238495 or LOC111236129 or lipf

122. Acyl Coenzyme A:Cholesterol O-Acyltransferase, EC 2.3.1.26
   cholesterol + hexacosanoyl-CoA -> cholesterol-ester-hexacosa + CoA  (endoplasmic reticulum)
   Genes: soat1 or ENSSDUG00000018863

123. Steryl-Ester Acylhydrolase, EC 3.1.1.13
   cholesterol-ester-hexacosa + H2O -> cerotic acid + cholesterol + H+  (endoplasmic reticulum)
   Genes: LOC111238478 or LOC111238496 or LOC111238495 or LOC111236129 or lipf

124. Acyl Coenzyme A:Cholesterol O-Acyltransferase, EC 2.3.1.26
   cholesterol + hexacosenoyl-CoA -> cholesterol-ester-hexecose + CoA  (endoplasmic reticulum)
   Genes: soat1 or ENSSDUG00000018863

125. Steryl-Ester Acylhydrolase, EC 3.1.1.13
   cholesterol-ester-hexecose + H2O -> cholesterol + H+ + ximenic acid  (endoplasmic reticulum)
   Genes: LOC111238478 or LOC111238496 or LOC111238495 or LOC111236129 or lipf

126. HMR_3661, EC 2.3.1.26
   cholesterol + linolenoyl-CoA -> cholesterol-ester-linolen + CoA  (endoplasmic reticulum)
   Genes: soat1 or ENSSDUG00000018863
   Evidence: PMID 2760547, 7822296, 9242919

127. HMR_3720, EC 3.1.1.13
   cholesterol-ester-linolen + H2O -> cholesterol + H+ + linolenate  (endoplasmic reticulum)
   Genes: LOC111238478 or LOC111238496 or LOC111238495 or LOC111236129 or lipf
   Evidence: PMID 11230747, 8112342

128. Acyl Coenzyme A:Cholesterol O-Acyltransferase, EC 2.3.1.26
   (6Z,9Z,12Z,15Z)-octadecatetraenoyl-CoA + cholesterol -> cholesterol-ester-6,9,12,15-octa + CoA  (endoplasmic reticulum)
   Genes: soat1 or ENSSDUG00000018863

129. Steryl-Ester Acylhydrolase, EC 3.1.1.13
   cholesterol-ester-6,9,12,15-octa + H2O -> cholesterol + H+ + stearidonic acid  (endoplasmic reticulum)
   Genes: LOC111238478 or LOC111238496 or LOC111238495 or LOC111236129 or lipf

130. Acyl Coenzyme A:Cholesterol O-Acyltransferase, EC 2.3.1.26
   (8Z,11Z,14Z,17Z)-eicosatetraenoyl-CoA + cholesterol -> cholesterol-ester-8,11,14,17-eico + CoA  (endoplasmic reticulum)
   Genes: soat1 or ENSSDUG00000018863

131. Steryl-Ester Acylhydrolase, EC 3.1.1.13
   cholesterol-ester-8,11,14,17-eico + H2O -> cholesterol + H+ + omega-3-arachidonic acid  (endoplasmic reticulum)
   Genes: LOC111238478 or LOC111238496 or LOC111238495 or LOC111236129 or lipf

132. Acyl Coenzyme A:Cholesterol O-Acyltransferase, EC 2.3.1.26
   (5Z,8Z,11Z,14Z,17Z)-eicosapentaenoyl-CoA + cholesterol -> cholesterol-ester-5,8,11,14,17-eico + CoA  (endoplasmic reticulum)
   Genes: soat1 or ENSSDUG00000018863

133. Steryl-Ester Acylhydrolase, EC 3.1.1.13
   cholesterol-ester-5,8,11,14,17-eico + H2O -> cholesterol + EPA + H+  (endoplasmic reticulum)
   Genes: LOC111238478 or LOC111238496 or LOC111238495 or LOC111236129 or lipf

134. Acyl Coenzyme A:Cholesterol O-Acyltransferase, EC 2.3.1.26
   (7Z,10Z,13Z,16Z,19Z)-docosapentaenoyl-CoA + cholesterol -> cholesterol-ester-7,10,13,16,19-docosa + CoA  (endoplasmic reticulum)
   Genes: soat1 or ENSSDUG00000018863

135. Steryl-Ester Acylhydrolase, EC 3.1.1.13
   cholesterol-ester-7,10,13,16,19-docosa + H2O -> cholesterol + DPA + H+  (endoplasmic reticulum)
   Genes: LOC111238478 or LOC111238496 or LOC111238495 or LOC111236129 or lipf

136. Acyl Coenzyme A:Cholesterol O-Acyltransferase, EC 2.3.1.26
   (9Z,12Z,15Z,18Z,21Z)-tetracosapentaenoyl-CoA + cholesterol -> cholesterol-ester-9,12,15,18,21-tetra + CoA  (endoplasmic reticulum)
   Genes: soat1 or ENSSDUG00000018863

137. Steryl-Ester Acylhydrolase, EC 3.1.1.13
   cholesterol-ester-9,12,15,18,21-tetra + H2O -> (9Z,12Z,15Z,18Z,21Z)-TPA + cholesterol + H+  (endoplasmic reticulum)
   Genes: LOC111238478 or LOC111238496 or LOC111238495 or LOC111236129 or lipf

138. Acyl Coenzyme A:Cholesterol O-Acyltransferase, EC 2.3.1.26
   (6Z,9Z,12Z,15Z,18Z,21Z)-tetracosahexaenoyl-CoA + cholesterol -> cholesterol-ester-6,9,12,15,18,21-tetra + CoA  (endoplasmic reticulum)
   Genes: soat1 or ENSSDUG00000018863

139. Steryl-Ester Acylhydrolase, EC 3.1.1.13
   cholesterol-ester-6,9,12,15,18,21-tetra + H2O -> (6Z,9Z,12Z,15Z,18Z,21Z)-THA + cholesterol + H+  (endoplasmic reticulum)
   Genes: LOC111238478 or LOC111238496 or LOC111238495 or LOC111236129 or lipf

140. Acyl Coenzyme A:Cholesterol O-Acyltransferase, EC 2.3.1.26
   (4Z,7Z,10Z,13Z,16Z,19Z)-docosahexaenoyl-CoA + cholesterol -> cholesterol-ester-4,7,10,13,16,19-doco + CoA  (endoplasmic reticulum)
   Genes: soat1 or ENSSDUG00000018863

141. Steryl-Ester Acylhydrolase, EC 3.1.1.13
   cholesterol-ester-4,7,10,13,16,19-doco + H2O -> cholesterol + DHA + H+  (endoplasmic reticulum)
   Genes: LOC111238478 or LOC111238496 or LOC111238495 or LOC111236129 or lipf

142. Acyl Coenzyme A:Cholesterol O-Acyltransferase, EC 2.3.1.26
   (11Z,14Z,17Z)-eicosatrienoyl-CoA + cholesterol -> cholesterol-ester-11,14,17-eico + CoA  (endoplasmic reticulum)
   Genes: soat1 or ENSSDUG00000018863

143. Steryl-Ester Acylhydrolase, EC 3.1.1.13
   cholesterol-ester-11,14,17-eico + H2O -> (11Z,14Z,17Z)-eicosatrienoic acid + cholesterol + H+  (endoplasmic reticulum)
   Genes: LOC111238478 or LOC111238496 or LOC111238495 or LOC111236129 or lipf

144. Acyl Coenzyme A:Cholesterol O-Acyltransferase, EC 2.3.1.26
   13,16,19-docosatrienoyl-CoA + cholesterol -> cholesterol-ester-13,16,19-doco + CoA  (endoplasmic reticulum)
   Genes: soat1 or ENSSDUG00000018863

145. Steryl-Ester Acylhydrolase, EC 3.1.1.13
   cholesterol-ester-13,16,19-doco + H2O -> 13,16,19-docosatrienoic acid + cholesterol + H+  (endoplasmic reticulum)
   Genes: LOC111238478 or LOC111238496 or LOC111238495 or LOC111236129 or lipf

146. HMR_3671, EC 2.3.1.26
   10,13,16,19-docosatetraenoyl-CoA + cholesterol -> cholesterol-ester-10,13,16,19-docosa + CoA  (endoplasmic reticulum)
   Genes: soat1 or ENSSDUG00000018863

147. HMR_3672, EC 2.3.1.26
   12,15,18,21-tetracosatetraenoyl-CoA + cholesterol -> cholesterol-ester-12,15,18,21-tetracosa + CoA  (endoplasmic reticulum)
   Genes: soat1 or ENSSDUG00000018863

148. HMR_3731, EC 3.1.1.13
   cholesterol-ester-12,15,18,21-tetracosa + H2O -> 12,15,18,21-tetracosatetraenoic acid + cholesterol + H+  (endoplasmic reticulum)
   Genes: LOC111238478 or LOC111238496 or LOC111238495 or LOC111236129 or lipf

149. HMR_3673, EC 2.3.1.26
   cholesterol + linoleoyl-CoA -> cholesterol-ester-lin + CoA  (endoplasmic reticulum)
   Genes: soat1 or ENSSDUG00000018863
   Evidence: PMID 2760547, 7822296, 9242919

150. HMR_3732, EC 3.1.1.13
   cholesterol-ester-lin + H2O -> cholesterol + H+ + linoleate  (endoplasmic reticulum)
   Genes: LOC111238478 or LOC111238496 or LOC111238495 or LOC111236129 or lipf
   Evidence: PMID 11230747, 8112342

151. HMR_3674, EC 2.3.1.26
   cholesterol + gamma-linolenoyl-CoA -> cholesterol-ester-gamma-lin + CoA  (endoplasmic reticulum)
   Genes: soat1 or ENSSDUG00000018863
   Evidence: PMID 2760547, 7822296, 9242919

152. HMR_3733, EC 3.1.1.13
   cholesterol-ester-gamma-lin + H2O -> cholesterol + gamma-linolenate + H+  (endoplasmic reticulum)
   Genes: LOC111238478 or LOC111238496 or LOC111238495 or LOC111236129 or lipf
   Evidence: PMID 11230747, 8112342

153. Acyl Coenzyme A:Cholesterol O-Acyltransferase, EC 2.3.1.26
   cholesterol + dihomo-gamma-linolenoyl-CoA -> cholesterol-ester-dihomo-gamma + CoA  (endoplasmic reticulum)
   Genes: soat1 or ENSSDUG00000018863

154. Steryl-Ester Acylhydrolase, EC 3.1.1.13
   cholesterol-ester-dihomo-gamma + H2O -> cholesterol + dihomo-gamma-linolenate + H+  (endoplasmic reticulum)
   Genes: LOC111238478 or LOC111238496 or LOC111238495 or LOC111236129 or lipf

155. HMR_3676, EC 2.3.1.26
   arachidonyl-CoA + cholesterol -> cholesterol-ester-arach + CoA  (endoplasmic reticulum)
   Genes: soat1 or ENSSDUG00000018863
   Evidence: PMID 2760547, 7822296, 9242919

156. HMR_3735, EC 3.1.1.13
   cholesterol-ester-arach + H2O -> arachidonate + cholesterol + H+  (endoplasmic reticulum)
   Genes: LOC111238478 or LOC111238496 or LOC111238495 or LOC111236129 or lipf
   Evidence: PMID 11230747, 8112342

157. Acyl Coenzyme A:Cholesterol O-Acyltransferase, EC 2.3.1.26
   (7Z,10Z,13Z,16Z)-docosatetraenoyl-CoA + cholesterol -> cholesterol-ester-7,10,13,16-docosa + CoA  (endoplasmic reticulum)
   Genes: soat1 or ENSSDUG00000018863

158. Steryl-Ester Acylhydrolase, EC 3.1.1.13
   cholesterol-ester-7,10,13,16-docosa + H2O -> adrenic acid + cholesterol + H+  (endoplasmic reticulum)
   Genes: LOC111238478 or LOC111238496 or LOC111238495 or LOC111236129 or lipf

159. Acyl Coenzyme A:Cholesterol O-Acyltransferase, EC 2.3.1.26
   (9Z,12Z,15Z,18Z)-tetracosatetraenoyl-CoA + cholesterol -> cholesterol-ester-9,12,15,18-tetraco + CoA  (endoplasmic reticulum)
   Genes: soat1 or ENSSDUG00000018863

160. Steryl-Ester Acylhydrolase, EC 3.1.1.13
   cholesterol-ester-9,12,15,18-tetraco + H2O -> (9Z,12Z,15Z,18Z)-TTA + cholesterol + H+  (endoplasmic reticulum)
   Genes: LOC111238478 or LOC111238496 or LOC111238495 or LOC111236129 or lipf

161. Acyl Coenzyme A:Cholesterol O-Acyltransferase, EC 2.3.1.26
   (6Z,9Z,12Z,15Z,18Z)-tetracosapentaenoyl-CoA + cholesterol -> cholesterol-ester-6,9,12,15,18-tetraco + CoA  (endoplasmic reticulum)
   Genes: soat1 or ENSSDUG00000018863

162. Steryl-Ester Acylhydrolase, EC 3.1.1.13
   cholesterol-ester-6,9,12,15,18-tetraco + H2O -> (6Z,9Z,12Z,15Z,18Z)-TPA + cholesterol + H+  (endoplasmic reticulum)
   Genes: LOC111238478 or LOC111238496 or LOC111238495 or LOC111236129 or lipf

163. Acyl Coenzyme A:Cholesterol O-Acyltransferase, EC 2.3.1.26
   (4Z,7Z,10Z,13Z,16Z)-docosapentaenoyl-CoA + cholesterol -> cholesterol-ester-4,7,10,13,16-docosa + CoA  (endoplasmic reticulum)
   Genes: soat1 or ENSSDUG00000018863

164. Steryl-Ester Acylhydrolase, EC 3.1.1.13
   cholesterol-ester-4,7,10,13,16-docosa + H2O -> (4Z,7Z,10Z,13Z,16Z)-DPA + cholesterol + H+  (endoplasmic reticulum)
   Genes: LOC111238478 or LOC111238496 or LOC111238495 or LOC111236129 or lipf

165. Acyl Coenzyme A:Cholesterol O-Acyltransferase, EC 2.3.1.26
   (11Z,14Z)-eicosadienoyl-CoA + cholesterol -> cholesterol-ester-11,14-eicosa + CoA  (endoplasmic reticulum)
   Genes: soat1 or ENSSDUG00000018863

166. Steryl-Ester Acylhydrolase, EC 3.1.1.13
   cholesterol-ester-11,14-eicosa + H2O -> (11Z,14Z)-eicosadienoic acid + cholesterol + H+  (endoplasmic reticulum)
   Genes: LOC111238478 or LOC111238496 or LOC111238495 or LOC111236129 or lipf

167. Acyl Coenzyme A:Cholesterol O-Acyltransferase, EC 2.3.1.26
   (13Z,16Z)-docosadienoyl-CoA + cholesterol -> cholesterol-ester-13,16-docosa + CoA  (endoplasmic reticulum)
   Genes: soat1 or ENSSDUG00000018863

168. Steryl-Ester Acylhydrolase, EC 3.1.1.13
   cholesterol-ester-13,16-docosa + H2O -> (13Z,16Z)-docosadienoic acid + cholesterol + H+  (endoplasmic reticulum)
   Genes: LOC111238478 or LOC111238496 or LOC111238495 or LOC111236129 or lipf

169. HMR_3683, EC 2.3.1.26
   10,13,16-docosatrienoyl-CoA + cholesterol -> cholesterol-ester-10,13,16-docosa + CoA  (endoplasmic reticulum)
   Genes: soat1 or ENSSDUG00000018863

170. HMR_3742, EC 3.1.1.13
   cholesterol-ester-10,13,16-docosa + H2O -> 10,13,16-docosatriynoic acid + cholesterol + H+  (endoplasmic reticulum)
   Genes: LOC111238478 or LOC111238496 or LOC111238495 or LOC111236129 or lipf

171. HMR_3539, EC 3.1.1.13
   cholesterol-ester-tridec + H2O -> cholesterol + H+ + tridecylic acid  (lysosome)
   Genes: LOC111238478 or LOC111238496 or LOC111238495 or LOC111236129 or lipf

172. HMR_3544, EC 3.1.1.13
   cholesterol-ester-penta + H2O -> cholesterol + H+ + pentadecylic acid  (lysosome)
   Genes: LOC111238478 or LOC111238496 or LOC111238495 or LOC111236129 or lipf

173. HMR_3545, EC 3.1.1.13
   cholesterol-ester-palm + H2O -> cholesterol + H+ + palmitate  (lysosome)
   Genes: LOC111238478 or LOC111238496 or LOC111238495 or LOC111236129 or lipf
   Evidence: PMID 11230747, 8112342

174. HMR_3547, EC 3.1.1.13
   cholesterol-ester-palmn + H2O -> cholesterol + H+ + palmitolate  (lysosome)
   Genes: LOC111238478 or LOC111238496 or LOC111238495 or LOC111236129 or lipf

175. HMR_3551, EC 3.1.1.13
   cholesterol-ester-stea + H2O -> cholesterol + H+ + stearate  (lysosome)
   Genes: LOC111238478 or LOC111238496 or LOC111238495 or LOC111236129 or lipf
   Evidence: PMID 11230747, 8112342

176. HMR_3552, EC 3.1.1.13
   cholesterol-ester-ol + H2O -> cholesterol + H+ + oleate  (lysosome)
   Genes: LOC111238478 or LOC111238496 or LOC111238495 or LOC111236129 or lipf
   Evidence: PMID 11230747, 8112342

177. HMR_3558, EC 3.1.1.13
   cholesterol-ester-nanode + H2O -> cholesterol + H+ + nonadecylic acid  (lysosome)
   Genes: LOC111238478 or LOC111238496 or LOC111238495 or LOC111236129 or lipf

178. HMR_3569, EC 3.1.1.13
   cholesterol-ester-trico + H2O -> cholesterol + H+ + tricosanoic acid  (lysosome)
   Genes: LOC111238478 or LOC111238496 or LOC111238495 or LOC111236129 or lipf

179. HMR_3570, EC 3.1.1.13
   cholesterol-ester-tetraco + H2O -> cholesterol + H+ + lignocerate  (lysosome)
   Genes: LOC111238478 or LOC111238496 or LOC111238495 or LOC111236129 or lipf